Pathway: Carbon fixation in photosynthetic organisms - Acetobacter senegalensis
KEGG pathway asz00710
Organism: Acetobacter senegalensis (Prokaryotes > Bacteria > Alphaproteobacteria > Acetobacter)
Derived from the reference map by orthology, which does not show that the pathway is active here.
Class: Metabolism > Energy metabolism

CAM (Crassulacean acid metabolism), light (module M00169, complete in this genome)
(1) (S)-Malate <=> Pyruvate + CO2. (S)-Malate + NADP+ <=> Pyruvate + CO2 + NADPH + H+ (R00216, EC 1.1.1.40). Catalysed by malate dehydrogenase (oxaloacetate-decarboxylating)(NADP+): mod1 (ASN_1481).
(2) Pyruvate => Phosphoenolpyruvate. ATP + Pyruvate + Orthophosphate <=> AMP + Phosphoenolpyruvate + Diphosphate (R00206, EC 2.7.9.1). Catalysed by pyruvate, orthophosphate dikinase: ppdK (ASN_619).

Reductive pentose phosphate cycle (Calvin cycle) (module M00165, partly present)
(1) CO2 + D-Ribulose 1,5-bisphosphate => 3-Phospho-D-glycerate. Reaction R00024. No gene is listed for this step.
(2) 3-Phospho-D-glycerate => 3-Phospho-D-glyceroyl phosphate. ATP + 3-Phospho-D-glycerate <=> ADP + 3-Phospho-D-glyceroyl phosphate (R01512, EC 2.7.2.3). Catalysed by phosphoglycerate kinase: pgk (ASN_1587).
(3) 3-Phospho-D-glyceroyl phosphate => D-Glyceraldehyde 3-phosphate. D-Glyceraldehyde 3-phosphate + Orthophosphate + NAD+ <=> 3-Phospho-D-glyceroyl phosphate + NADH + H+ (R01061, EC 1.2.1.12). Catalysed by glyceraldehyde 3-phosphate dehydrogenase (phosphorylating): gapA (ASN_1586).
(4) D-Glyceraldehyde 3-phosphate <=> Glycerone phosphate (R01015, EC 5.3.1.1). Catalysed by triosephosphate isomerase (TIM): tpiA (ASN_3624).
(5) D-Glyceraldehyde 3-phosphate + Glycerone phosphate => D-Fructose 1,6-bisphosphate. D-Fructose 1,6-bisphosphate <=> Glycerone phosphate + D-Glyceraldehyde 3-phosphate (R01068, EC 4.1.2.13). Catalysed by fructose-bisphosphate aldolase, class I: fbaB (ASN_2279).
(6) D-Fructose 1,6-bisphosphate => D-Fructose 6-phosphate. D-Fructose 1,6-bisphosphate + H2O <=> D-Fructose 6-phosphate + Orthophosphate (R00762, EC 3.1.3.11). Catalysed by fructose-1,6-bisphosphatase II / sedoheptulose-1,7-bisphosphatase: glpX (ASN_1024).
(7) D-Fructose 6-phosphate + D-Glyceraldehyde 3-phosphate <=> D-Erythrose 4-phosphate + D-Xylulose 5-phosphate (R01067, EC 2.2.1.1). Catalysed by transketolase: tkt (ASN_1585), tkt (ASN_2676).
(8) D-Erythrose 4-phosphate + Glycerone phosphate => Sedoheptulose 1,7-bisphosphate. Sedoheptulose 1,7-bisphosphate <=> Glycerone phosphate + D-Erythrose 4-phosphate (R01829, EC 4.1.2.13). Catalysed by fructose-bisphosphate aldolase, class I: fbaB.
(9) From the product of step 7: D-Erythrose 4-phosphate + D-Fructose 6-phosphate => Sedoheptulose 7-phosphate + D-Glyceraldehyde 3-phosphate. Sedoheptulose 7-phosphate + D-Glyceraldehyde 3-phosphate <=> D-Erythrose 4-phosphate + D-Fructose 6-phosphate (R08575, EC 2.2.1.2). Catalysed by transaldolase / glucose-6-phosphate isomerase: tal (ASN_2674).
(10) From the product of step 8: Sedoheptulose 1,7-bisphosphate => Sedoheptulose 7-phosphate. Sedoheptulose 1,7-bisphosphate + H2O <=> Sedoheptulose 7-phosphate + Orthophosphate (R01845, EC 3.1.3.11, 3.1.3.37). Catalysed by fructose-1,6-bisphosphatase II / sedoheptulose-1,7-bisphosphatase: glpX.
(11) Sedoheptulose 7-phosphate + D-Glyceraldehyde 3-phosphate <=> D-Ribose 5-phosphate + D-Xylulose 5-phosphate (R01641, EC 2.2.1.1). Catalysed by transketolase: tkt.
(12) D-Ribose 5-phosphate <=> D-Ribulose 5-phosphate (R01056, EC 5.3.1.6). Catalysed by ribose 5-phosphate isomerase A: rpiA (ASN_2669).
(13) From the product of step 11: D-Xylulose 5-phosphate => D-Ribulose 5-phosphate. D-Ribulose 5-phosphate <=> D-Xylulose 5-phosphate (R01529, EC 5.1.3.1). Catalysed by ribulose-phosphate 3-epimerase: rpe (ASN_298).
(14) D-Ribulose 5-phosphate => D-Ribulose 1,5-bisphosphate. Reaction R01523. No gene is listed for this step.

C4-dicarboxylic acid cycle, phosphoenolpyruvate carboxykinase type (module M00170, partly present)
(1) Phosphoenolpyruvate => Oxaloacetate. Orthophosphate + Oxaloacetate <=> H2O + Phosphoenolpyruvate + CO2 (R00345, EC 4.1.1.31). Catalysed by phosphoenolpyruvate carboxylase: ppc (ASN_3066).
(2) Oxaloacetate <=> L-Aspartate. Reaction R00355. No gene is listed for this step.
(3) L-Aspartate <=> Oxaloacetate. Reaction R00355. No gene is listed for this step.
(4) Oxaloacetate => Phosphoenolpyruvate. ATP + Oxaloacetate <=> ADP + Phosphoenolpyruvate + CO2 (R00341, EC 4.1.1.49). Catalysed by phosphoenolpyruvate carboxykinase (ATP): pckA (ASN_3401).

Modules complete in this genome
CAM (Crassulacean acid metabolism), light (M00169)
